Adenosylcobalamin biosynthesis in Candidatus Contendobacter odensis Run_B_J11

Class: Cofactor biosynthesis. Proteins placed by automatic annotation (unreviewed entries).

Sub-pathway: cob(II)yrinate a,c-diamide from sirohydrochlorin (anaerobic route)
Step 6 of 10: cobalt-precorrin-5B (C(1))-methyltransferase (EC 2.1.1.195). Genes: cbiD (BN874_650002, A0A7U7GFF7)
  Co-precorrin-5B + S-adenosyl-L-methionine = Co-precorrin-6A + S-adenosyl-L-homocysteine [RHEA:26285]
Step 10 of 10: cobyrinate a,c-diamide synthase (glutamine-hydrolyzing) (EC 6.3.5.11). Genes: cobB (BN874_1400006, A0A7U7J2X6)
  cob(II)yrinate + 2 L-glutamine + 2 ATP + 2 H2O = cob(II)yrinate a,c diamide + 2 L-glutamate + 2 ADP + 2 phosphate + 2 H(+) [RHEA:26289]

Sub-pathway: adenosylcobalamin from cob(II)yrinate a,c-diamide
Step 2 of 7: corrinoid adenosyltransferase (EC 2.5.1.17). Genes: cobO (BN874_460082, A0A7U7J3R7)
  2 cob(II)yrinate a,c diamide + reduced [electron-transfer flavoprotein] + 2 ATP = 2 adenosylcob(III)yrinate a,c-diamide + 2 triphosphate + oxidized [electron-transfer flavoprotein] + 3 H(+) [RHEA:11528]
  2 cob(II)alamin + reduced [electron-transfer flavoprotein] + 2 ATP = 2 adenosylcob(III)alamin + 2 triphosphate + oxidized [electron-transfer flavoprotein] + 3 H(+) [RHEA:28671]
Step 2 of 7: corrinoid adenosyltransferase (EC 2.5.1.17). Genes: BN874_1400022 (A0A7U7J389)
  2 cob(II)alamin + reduced [electron-transfer flavoprotein] + 2 ATP = 2 adenosylcob(III)alamin + 2 triphosphate + oxidized [electron-transfer flavoprotein] + 3 H(+) [RHEA:28671]
  2 cob(II)yrinate a,c diamide + reduced [electron-transfer flavoprotein] + 2 ATP = 2 adenosylcob(III)yrinate a,c-diamide + 2 triphosphate + oxidized [electron-transfer flavoprotein] + 3 H(+) [RHEA:11528]
Step 5 of 7: adenosylcobinamide-phosphate guanylyltransferase (EC 2.7.7.62); adenosylcobinamide kinase (EC 2.7.1.156). Genes: cobP (BN874_460066, A0A7U7J4N0)
  adenosylcob(III)inamide phosphate + GTP + H(+) = adenosylcob(III)inamide-GDP + diphosphate [RHEA:22712]
  adenosylcob(III)inamide + GTP = adenosylcob(III)inamide phosphate + GDP + H(+) [RHEA:15765]
  adenosylcob(III)inamide + ATP = adenosylcob(III)inamide phosphate + ADP + H(+) [RHEA:15769]
Step 7 of 7: adenosylcobinamide-GDP ribazoletransferase (EC 2.7.8.26). Genes: cobS (BN874_460069, A0A7U7J5H6)
  alpha-ribazole + adenosylcob(III)inamide-GDP = adenosylcob(III)alamin + GMP + H(+) [RHEA:16049]
  alpha-ribazole 5'-phosphate + adenosylcob(III)inamide-GDP = adenosylcob(III)alamin 5'-phosphate + GMP + H(+) [RHEA:23560]

Not placed at a step:
Member: threonine-phosphate decarboxylase (EC 4.1.1.81). Genes: cobC (BN874_460078, A0A7U7J5I9)
  O-phospho-L-threonine + H(+) = (R)-1-aminopropan-2-yl phosphate + CO2 [RHEA:11492]
Other members. Genes: BN874_1010013 (A0A7U7G7G0), cobH (BN874_1230067, A0A7U7G7W1), cobL (BN874_1230066, A0A7U7G7W8), cbiM (BN874_1230075, A0A7U7G8K1), BN874_1230065 (A0A7U7G8N4), cobM (BN874_1400045, A0A7U7GA55), cobD (BN874_460079, A0A7U7GDL7), cobQ (BN874_460080, A0A7U7GDV2), cbiN (BN874_1230076, A0A7U7J209), BN874_650003 (A0A7U7J5X4)
